Methionine Metabolism in Algoriphagus antarcticus DSM 15986
Subsystem of EMBL GEMs Algoriphagus antarcticus DSM 15986, a genome-scale metabolic model of Algoriphagus antarcticus DSM 15986. It holds 17 reactions and 14 genes.
The model file names no subsystems; reactions are grouped by the subsystem or pathway that their identifiers have in BiGG, VMH, KEGG or MetaCyc, so a group may be only a fragment of its pathway.

reaction | equation | compartment | EC | gene rule | PMID
AHCi: Adenosylhomocysteinase | S-Adenosyl-L-homocysteine + H2O <-> Adenosine + L-Homocysteine | cytosol | 3.3.1.1 | WP_086542200.1 | -
CYSTS: Cystathionine beta synthase | L-Homocysteine + L-Serine -> L-Cystathionine + H2O | cytosol | 4.2.1.22 | WP_086541039.1 | -
CYSTGL: Cystathionine g lyase | L-Cystathionine + H2O -> 2-Oxobutanoate + L-Cysteine + Ammonium | cytosol | 4.4.1.1 | WP_086541790.1 or WP_086542350.1 | -
METB1: Metb1 | L-Cysteine + O Acetyl L homoserine -> Acetate + L-Cystathionine + H+ | cytosol | 2.5.1.48 | WP_086542350.1 | -
SHSL1: O-succinylhomoserine lyase (L-cysteine) | L-Cysteine + O-Succinyl-L-homoserine -> L-Cystathionine + H+ + Succinate | cytosol | 2.5.1.48 | WP_086542350.1 or (WP_086542350.1 and WP_086543078.1) | -
METS: Methionine synthase | 5-Methyltetrahydrofolate + L-Homocysteine -> H+ + L-Methionine + 5,6,7,8-Tetrahydrofolate | cytosol | 2.1.1.13 | WP_086540857.1 | -
METAT: Methionine adenosyltransferase | ATP + H2O + L-Methionine -> S-Adenosyl-L-methionine + Phosphate + Diphosphate | cytosol | 2.5.1.6 | WP_086539493.1 | -
METOX1s: Methionine oxidation (spontaneous) | Hydrogen peroxide + L-Methionine -> H2O + L-Methionine Sulfoxide | cytosol | - | none (spontaneous) | -
METSOXR1: L-methionine-S-oxide reductase | L-Methionine Sulfoxide + Reduced thioredoxin -> H2O + L-Methionine + Oxidized thioredoxin | cytosol | 1.8.4.14 | WP_086542506.1 or WP_086543998.1 or (WP_086540995.1 and WP_086543998.1) or (WP_086541470.1 and WP_086543998.1) | -
METOX2s: Methionine oxidation 2 (spontaneous) | Hydrogen peroxide + L-Methionine -> H2O + L-methionine-R-sulfoxide | cytosol | - | none (spontaneous) | -
METSOXR2: L-methionine-R-sulfoxide reductase | L-methionine-R-sulfoxide + Reduced thioredoxin -> H2O + L-Methionine + Oxidized thioredoxin | cytosol | 1.8.4.14 | WP_086542082.1 or WP_086542506.1 or (WP_086540995.1 and WP_086542082.1) or (WP_086541470.1 and WP_086542082.1) | -
METS_1: METS | 5-Methyltetrahydrofolate + L-Homocysteine -> L-Methionine + 5,6,7,8-Tetrahydrofolate | cytosol | 2.1.1.13 | WP_086540857.1 | -
HSERTA: Homoserine O trans acetylase | Acetyl-CoA + L-Homoserine <-> CoA + O Acetyl L homoserine | cytosol | 2.3.1.31 | WP_086541593.1 | -
AHSERL2: O acetylhomoserine  thiol  lyase | Hydrogen sulfide + O Acetyl L homoserine -> Acetate + H+ + L-Homocysteine | cytosol | 2.5.1.49 | WP_086541592.1 or WP_086542350.1 | -
HSST: Homoserine O-succinyltransferase | L-Homoserine + Succinyl-CoA -> CoA + O-Succinyl-L-homoserine | cytosol | 2.3.1.46 | - | -
SHSL2r: O-succinylhomoserine lyase (H2S) | Hydrogen sulfide + O-Succinyl-L-homoserine -> H+ + L-Homocysteine + Succinate | cytosol | 2.5.1.48 | WP_086542350.1 | -
SHSL4r: O succinylhomoserine lyase  elimination   reversible | H2O + O-Succinyl-L-homoserine -> 2-Oxobutanoate + H+ + Ammonium + Succinate | cytosol | 4.2.99.9 | WP_086542350.1 or (WP_086542350.1 and WP_086543078.1) | -

Genes: WP_086542200.1, WP_086541592.1, WP_086542350.1, WP_086541790.1, WP_086541039.1, WP_086541593.1, WP_086539493.1, WP_086540857.1, WP_086542506.1, WP_086543998.1, WP_086540995.1, WP_086541470.1, WP_086542082.1, WP_086543078.1